Organism: Novosphingobium olei. Proteins placed by automatic annotation (unreviewed entries).

Sub-pathway: XMP from IMP
Step 1 of 1: IMP dehydrogenase (EC 1.1.1.205). Genes: guaB (HHL27_14335, A0A7Y0BR00)
  IMP + NAD(+) + H2O = XMP + NADH + H(+) [RHEA:11708]

Pathway: XMP biosynthesis via de novo pathway (purine metabolism) in Novosphingobium olei.
